Pathway: Lipoic acid metabolism - Nitrincola iocasae
KEGG pathway nik00785
Organism: Nitrincola iocasae (Prokaryotes > Bacteria > other Gammaproteobacteria > Nitrincola)
Derived from the reference map by orthology, which does not show that the pathway is active here.
Class: Metabolism > Metabolism of cofactors and vitamins

Pyruvate oxidation, pyruvate => acetyl-CoA (module M00307, complete in this genome)
1. Pyruvate + Thiamin diphosphate => 2-(alpha-Hydroxyethyl)thiamine diphosphate. Pyruvate + Thiamin diphosphate <=> 2-(alpha-Hydroxyethyl)thiamine diphosphate + CO2 (R00014, EC 1.2.4.1). Catalysed by pyruvate dehydrogenase E1 component: aceE (F5I99_03900).
2. 2-(alpha-Hydroxyethyl)thiamine diphosphate + Enzyme N6-(lipoyl)lysine <=> [Dihydrolipoyllysine-residue acetyltransferase] S-acetyldihydrolipoyllysine + Thiamin diphosphate (R03270, EC 1.2.4.1). Catalysed by pyruvate dehydrogenase E1 component: aceE.
3. [Dihydrolipoyllysine-residue acetyltransferase] S-acetyldihydrolipoyllysine => Acetyl-CoA + Enzyme N6-(dihydrolipoyl)lysine. Acetyl-CoA + Enzyme N6-(dihydrolipoyl)lysine <=> CoA + [Dihydrolipoyllysine-residue acetyltransferase] S-acetyldihydrolipoyllysine (R02569, EC 2.3.1.12). Catalysed by pyruvate dehydrogenase E2 component (dihydrolipoyllysine-residue acetyltransferase): aceF (F5I99_03905).
  Alternative to steps 1-3: Pyruvate => Acetyl-CoA. Pyruvate + CoA + NAD+ <=> Acetyl-CoA + CO2 + NADH + H+ (R00209, EC 1.2.1.104). Catalysed by pyruvate dehydrogenase E1 component: aceE; dihydrolipoyl dehydrogenase: lpdA (F5I99_06675), F5I99_07805; pyruvate dehydrogenase E2 component (dihydrolipoyllysine-residue acetyltransferase): aceF. Alternatively: 2 Reduced ferredoxin + Acetyl-CoA + CO2 + 2 H+ <=> 2 Oxidized ferredoxin + Pyruvate + CoA (R01196, EC 1.2.7.1). Catalysed by pyruvate-ferredoxin/flavodoxin oxidoreductase: nifJ (F5I99_05330). Alternatively: Pyruvate + CoA + Oxidized flavodoxin <=> Acetyl-CoA + CO2 + Reduced flavodoxin (R10866, EC 1.2.8.1). Catalysed by pyruvate-ferredoxin/flavodoxin oxidoreductase: nifJ.
4. Enzyme N6-(dihydrolipoyl)lysine <=> Enzyme N6-(lipoyl)lysine. Enzyme N6-(dihydrolipoyl)lysine + NAD+ <=> Enzyme N6-(lipoyl)lysine + NADH + H+ (R07618, EC 1.8.1.4). Catalysed by dihydrolipoyl dehydrogenase: lpdA, F5I99_07805.

Lipoic acid biosynthesis, plants and bacteria, octanoyl-ACP => dihydrolipoyl-E2/H (module M00881, complete in this genome)
1. Octanoyl-[acp] => [Lipoyl-carrier protein E2]-N6-octanoyl-L-lysine. Octanoyl-[acp] + Lipoyl-carrier protein E2 <=> [Lipoyl-carrier protein E2]-N6-octanoyl-L-lysine + Acyl-carrier protein (R12427, EC 2.3.1.181). Catalysed by lipoyl(octanoyl) transferase: lipB (F5I99_15700).
2. [Lipoyl-carrier protein E2]-N6-octanoyl-L-lysine => Enzyme N6-(dihydrolipoyl)lysine. [Lipoyl-carrier protein E2]-N6-octanoyl-L-lysine + [Fe-S] cluster scaffold protein carrying a [4Fe-4S]2+ cluster + 2 S-Adenosyl-L-methionine + 2 Reduced [2Fe-2S] ferredoxin + 8 H+ <=> Enzyme N6-(dihydrolipoyl)lysine + [Fe-S] cluster scaffold protein + 2 Hydrogen sulfide + 4 Fe2+ + 2 L-Methionine + 2 5'-Deoxyadenosine + 2 Oxidized [2Fe-2S] ferredoxin (R12423, EC 2.8.1.8). Catalysed by lipoyl synthase: lipA (F5I99_15695).
3. From the substrate of step 1: Octanoyl-[acp] => [Glycine cleavage system H]-N6-octanoyl-L-lysine. Octanoyl-[acp] + Glycine cleavage system H <=> [Glycine cleavage system H]-N6-octanoyl-L-lysine + Acyl-carrier protein (R12428, EC 2.3.1.181). Catalysed by lipoyl(octanoyl) transferase: lipB.
4. [Glycine cleavage system H]-N6-octanoyl-L-lysine => Dihydrolipoylprotein. [Glycine cleavage system H]-N6-octanoyl-L-lysine + [Fe-S] cluster scaffold protein carrying a [4Fe-4S]2+ cluster + 2 S-Adenosyl-L-methionine + 2 Reduced [2Fe-2S] ferredoxin + 8 H+ <=> Dihydrolipoylprotein + [Fe-S] cluster scaffold protein + 2 Hydrogen sulfide + 4 Fe2+ + 2 L-Methionine + 2 5'-Deoxyadenosine + 2 Oxidized [2Fe-2S] ferredoxin (R12424, EC 2.8.1.8). Catalysed by lipoyl synthase: lipA.

Glycine cleavage system (module M00621, complete in this genome)
1. Glycine + Lipoylprotein <=> [Protein]-S8-aminomethyldihydrolipoyllysine + CO2 (R03425, EC 1.4.4.2). Catalysed by glycine cleavage system P protein (glycine dehydrogenase): gcvP (F5I99_12970).
2. [Protein]-S8-aminomethyldihydrolipoyllysine + Tetrahydrofolate <=> Dihydrolipoylprotein + 5,10-Methylenetetrahydrofolate + Ammonia (R04125, EC 2.1.2.10). Catalysed by glycine cleavage system T protein (aminomethyltransferase): gcvT (F5I99_01050).
3. Dihydrolipoylprotein <=> Lipoylprotein. Dihydrolipoylprotein + NAD+ <=> Lipoylprotein + NADH + H+ (R03815, EC 1.8.1.4). Catalysed by dihydrolipoyl dehydrogenase: lpdA, F5I99_07805.
4. From the substrate of step 2: Glycine + Tetrahydrofolate => Ammonia + 5,10-Methylenetetrahydrofolate. Glycine + Tetrahydrofolate + NAD+ <=> 5,10-Methylenetetrahydrofolate + Ammonia + CO2 + NADH + H+ (R01221, EC 1.4.1.27). Catalysed by glycine cleavage system P protein (glycine dehydrogenase): gcvP; dihydrolipoyl dehydrogenase: lpdA, F5I99_07805; glycine cleavage system T protein (aminomethyltransferase): gcvT; glycine cleavage system H protein: gcvH (F5I99_01055).

Further reactions
  Links Enzyme N6-(dihydrolipoyl)lysine + 2-Methylpropanoyl-CoA and [Dihydrolipoyllysine-residue (2-methylpropanoyl)transferase] S-(2-methylpropanoyl)dihydrolipoyllysine. 2-Methylpropanoyl-CoA + Enzyme N6-(dihydrolipoyl)lysine <=> CoA + [Dihydrolipoyllysine-residue (2-methylpropanoyl)transferase] S-(2-methylpropanoyl)dihydrolipoyllysine (R02662, EC 2.3.1.168). Catalysed by 2-oxoisovalerate dehydrogenase E2 component (dihydrolipoyl transacylase): F5I99_07965.
  Links Enzyme N6-(dihydrolipoyl)lysine + (S)-2-Methylbutanoyl-CoA and [Dihydrolipoyllysine-residue (2-methylpropanoyl)transferase] S-(2-methylbutanoyl)dihydrolipoyllysine. (S)-2-Methylbutanoyl-CoA + Enzyme N6-(dihydrolipoyl)lysine <=> CoA + [Dihydrolipoyllysine-residue (2-methylpropanoyl)transferase] S-(2-methylbutanoyl)dihydrolipoyllysine (R03174, EC 2.3.1.168). Catalysed by 2-oxoisovalerate dehydrogenase E2 component (dihydrolipoyl transacylase): F5I99_07965.
  Links Enzyme N6-(dihydrolipoyl)lysine + 3-Methylbutanoyl-CoA and [Dihydrolipoyllysine-residue (2-methylpropanoyl)transferase] S-(3-methylbutanoyl)dihydrolipoyllysine. 3-Methylbutanoyl-CoA + Enzyme N6-(dihydrolipoyl)lysine <=> CoA + [Dihydrolipoyllysine-residue (2-methylpropanoyl)transferase] S-(3-methylbutanoyl)dihydrolipoyllysine (R04097, EC 2.3.1.168). Catalysed by 2-oxoisovalerate dehydrogenase E2 component (dihydrolipoyl transacylase): F5I99_07965.
  2-Oxoglutarate + Thiamin diphosphate => 3-Carboxy-1-hydroxypropyl-ThPP. 2-Oxoglutarate + Thiamin diphosphate <=> 3-Carboxy-1-hydroxypropyl-ThPP + CO2 (R00621, EC 1.2.4.2). Catalysed by 2-oxoglutarate dehydrogenase E1 component: F5I99_06665.
  3-Carboxy-1-hydroxypropyl-ThPP + Enzyme N6-(lipoyl)lysine <=> [Dihydrolipoyllysine-residue succinyltransferase] S-succinyldihydrolipoyllysine + Thiamin diphosphate (R03316, EC 1.2.4.2). Catalysed by 2-oxoglutarate dehydrogenase E1 component: F5I99_06665.
  Links Thiamin diphosphate + 3-Methyl-2-oxobutanoic acid and 2-Methyl-1-hydroxypropyl-ThPP. 3-Methyl-2-oxobutanoic acid + Thiamin diphosphate <=> 2-Methyl-1-hydroxypropyl-ThPP + CO2 (R07599, EC 1.2.4.4). Catalysed by 2-oxoisovalerate dehydrogenase E1 component subunit alpha: F5I99_07975; 2-oxoisovalerate dehydrogenase E1 component subunit beta: F5I99_07970.
  Links 2-Methyl-1-hydroxypropyl-ThPP + Enzyme N6-(lipoyl)lysine and Thiamin diphosphate + [Dihydrolipoyllysine-residue (2-methylpropanoyl)transferase] S-(2-methylpropanoyl)dihydrolipoyllysine. 2-Methyl-1-hydroxypropyl-ThPP + Enzyme N6-(lipoyl)lysine <=> [Dihydrolipoyllysine-residue (2-methylpropanoyl)transferase] S-(2-methylpropanoyl)dihydrolipoyllysine + Thiamin diphosphate (R07600, EC 1.2.4.4). Catalysed by 2-oxoisovalerate dehydrogenase E1 component subunit alpha: F5I99_07975; 2-oxoisovalerate dehydrogenase E1 component subunit beta: F5I99_07970.
  Links Thiamin diphosphate + 4-Methyl-2-oxopentanoate and 3-Methyl-1-hydroxybutyl-ThPP. 4-Methyl-2-oxopentanoate + Thiamin diphosphate <=> 3-Methyl-1-hydroxybutyl-ThPP + CO2 (R07601, EC 1.2.4.4). Catalysed by 2-oxoisovalerate dehydrogenase E1 component subunit alpha: F5I99_07975; 2-oxoisovalerate dehydrogenase E1 component subunit beta: F5I99_07970.
  Links 3-Methyl-1-hydroxybutyl-ThPP + Enzyme N6-(lipoyl)lysine and Thiamin diphosphate + [Dihydrolipoyllysine-residue (2-methylpropanoyl)transferase] S-(3-methylbutanoyl)dihydrolipoyllysine. 3-Methyl-1-hydroxybutyl-ThPP + Enzyme N6-(lipoyl)lysine <=> [Dihydrolipoyllysine-residue (2-methylpropanoyl)transferase] S-(3-methylbutanoyl)dihydrolipoyllysine + Thiamin diphosphate (R07602, EC 1.2.4.4). Catalysed by 2-oxoisovalerate dehydrogenase E1 component subunit alpha: F5I99_07975; 2-oxoisovalerate dehydrogenase E1 component subunit beta: F5I99_07970.
  Links Thiamin diphosphate + (S)-3-Methyl-2-oxopentanoic acid and 2-Methyl-1-hydroxybutyl-ThPP. (S)-3-Methyl-2-oxopentanoic acid + Thiamin diphosphate <=> 2-Methyl-1-hydroxybutyl-ThPP + CO2 (R07603, EC 1.2.4.4). Catalysed by 2-oxoisovalerate dehydrogenase E1 component subunit alpha: F5I99_07975; 2-oxoisovalerate dehydrogenase E1 component subunit beta: F5I99_07970.
  Links 2-Methyl-1-hydroxybutyl-ThPP + Enzyme N6-(lipoyl)lysine and Thiamin diphosphate + [Dihydrolipoyllysine-residue (2-methylpropanoyl)transferase] S-(2-methylbutanoyl)dihydrolipoyllysine. 2-Methyl-1-hydroxybutyl-ThPP + Enzyme N6-(lipoyl)lysine <=> [Dihydrolipoyllysine-residue (2-methylpropanoyl)transferase] S-(2-methylbutanoyl)dihydrolipoyllysine + Thiamin diphosphate (R07604, EC 1.2.4.4). Catalysed by 2-oxoisovalerate dehydrogenase E1 component subunit alpha: F5I99_07975; 2-oxoisovalerate dehydrogenase E1 component subunit beta: F5I99_07970.
  [Dihydrolipoyllysine-residue succinyltransferase] S-glutaryldihydrolipoyllysine => Enzyme N6-(dihydrolipoyl)lysine + Glutaryl-CoA. Glutaryl-CoA + Enzyme N6-(dihydrolipoyl)lysine <=> CoA + [Dihydrolipoyllysine-residue succinyltransferase] S-glutaryldihydrolipoyllysine (R02571, EC 2.3.1.61). Catalysed by 2-oxoglutarate dehydrogenase E2 component (dihydrolipoamide succinyltransferase): odhB (F5I99_06670).
  [Dihydrolipoyllysine-residue succinyltransferase] S-succinyldihydrolipoyllysine => Succinyl-CoA + Enzyme N6-(dihydrolipoyl)lysine. Succinyl-CoA + Enzyme N6-(dihydrolipoyl)lysine <=> CoA + [Dihydrolipoyllysine-residue succinyltransferase] S-succinyldihydrolipoyllysine (R02570, EC 2.3.1.61). Catalysed by 2-oxoglutarate dehydrogenase E2 component (dihydrolipoamide succinyltransferase): odhB.

Modules complete in this genome
  Glycine cleavage system (M00621)
  Pyruvate oxidation, pyruvate => acetyl-CoA (M00307)
  Lipoic acid biosynthesis, plants and bacteria, octanoyl-ACP => dihydrolipoyl-E2/H (M00881)
